MapMan bin: Protein biosynthesis > ribosome biogenesis > large ribosomal subunit (LSU) > LSU proteome > component RPL37a
Species: Lupinus albus
Database: MapMan bin assignment (PLAZA 5.0)
Identifier: 17.1.2.1.40
Parent bin: Protein biosynthesis > ribosome biogenesis > large ribosomal subunit (LSU) > LSU proteome

Genes assigned to this bin (6):
- Lalb_Chr05g0214181
- Lalb_Chr05g0220841
- Lalb_Chr09g0324061
- Lalb_Chr09g0329741
- Lalb_Chr12g0210401
- Lalb_Chr16g0386361
